MapMan bin: Photosynthesis > photophosphorylation > ATP synthase complex > peripheral CF1 subcomplex > subunit epsilon
Species: Erigeron canadensis
Database: MapMan bin assignment (PLAZA 5.0)
Identifier: 1.1.9.2.5
Parent bin: Photosynthesis > photophosphorylation > ATP synthase complex > peripheral CF1 subcomplex

Genes assigned to this bin (3):
- ECA054G0001
- ECA074G0011
- ECA077G0003
